Path2Models BMID000000140484: Glucosinolate biosynthesis
Organism: Trichinella spiralis
3 reactions and 1 gene.
The model assigns no subsystems; reactions are grouped by the KEGG pathway of their KEGG reaction, so a group may be only a fragment of its pathway. Arrows are two-way because the pipeline did not curate directions.

1. L-Valine:2-oxoglutarate aminotransferase (MNXR32586_i), EC 2.6.1.42, 2.6.1.6
   3-methyl-2-oxobutanoate + L-glutamate <=> L-valine zwitterion + 2-oxoglutarate  (intracellular)
   Genes: Tsp_00422

2. L-Isoleucine:2-oxoglutarate aminotransferase (MNXR31743_i), EC 2.6.1.42, 2.6.1.67
   2-oxoglutarate + L-isoleucine zwitterion <=> (S)-3-methyl-2-oxovalerate + L-glutamate  (intracellular)
   Genes: Tsp_00422

3. L-Leucine:2-oxoglutarate aminotransferase (MNXR31792_i), EC 2.6.1.42, 2.6.1.6, 2.6.1.67
   4-methyl-2-oxopentanoate + L-glutamate <=> L-leucine zwitterion + 2-oxoglutarate  (intracellular)
   Genes: Tsp_00422